Guanine degradation in Burkholderia mayonis

Class: Purine metabolism. Proteins placed by automatic annotation (unreviewed entries).

Sub-pathway: xanthine from guanine
Step 1 of 1: guanine deaminase (EC 3.5.4.3). Genes: WS70_12765 (A0A1B4FFW5)
  guanine + H2O + H(+) = xanthine + NH4(+) [RHEA:14665]
